Glutathione metabolism in Klebsiella africana
Subsystem of 2489010.4 (emmamglass/ProbioticsAndWomensHealth), a genome-scale metabolic model of Klebsiella africana. It holds 13 reactions and 18 genes.
The model file names no subsystems; reactions are grouped by the subsystem or pathway that their identifiers have in BiGG, VMH, KEGG or MetaCyc, so a group may be only a fragment of its pathway.
Identifiers like kpt:VK055_3663 are KEGG genes, often of other species, which seem to stand in for this genome's matching genes.

1. (5-Glutamyl)-peptide:amino-acid 5-glutamyltransferase (rxn11997_c), EC 2.3.2.2
   R-S-Glutathione + H2O ⇌ R-S-Cysteinylglycine + L-Glutamate  (cytosol)
   Genes: kpt:VK055_3663 or bph:Bphy_4543

2. Glutathione Gamma-Glutamylaminopeptidase (rxn33431_c), EC 2.3.2.2, 3.4.19.13
   H2O + GSH ⇌ L-Glutamate + Cys-Gly  (cytosol)
   Genes: kpt:VK055_3663 or bph:Bphy_4543

3. Gamma-Glutamylcysteine Synthetase (rxn27893_c), EC 6.3.2.2
   ATP + L-Glutamate + L-Cysteine → ADP + Phosphate + H+ + gamma-Glutamylcysteine  (cytosol)
   Genes: kva:Kvar_3811 or fra:Francci3_2911 or kpn:KPN_03019

4. Glutathione Synthase (rxn27892_c), EC 6.3.2.3
   Glycine + gamma-Glutamylcysteine + ATP → ADP + Phosphate + GSH + H+  (cytosol)
   Genes: kqv:B8P98_03940

5. Glutathione:L-Amino-Acid 5-Glutamyltransferase (rxn05952_c), EC 2.3.2.2
   L-Amino acid + GSH ⇌ (5-L-Glutamyl)-L-amino acid + Cys-Gly  (cytosol)
   Genes: kpt:VK055_3663 or bph:Bphy_4543

6. L-cysteinylglycine dipeptidase (rxn32991_c), EC 3.4.11.1, 3.4.11.2, 3.4.11.23
   H2O + Cys-Gly ⇌ Glycine + L-Cysteine  (cytosol)
   Genes: aba:Acid345_1504 or kva:Kvar_4138 or kpn:KPN_04665 or kpu:KP1_1939 or kqu:AVR78_23870

7. Cytosol Aminopeptidase (rxn31689_c), EC 3.4.11.1, 3.4.11.2, 3.4.11.23
   H2O + R-S-Cysteinylglycine ⇌ R-S-Alanine + Glycine  (cytosol)
   Genes: aba:Acid345_1504 or kva:Kvar_4138 or kpn:KPN_04665 or kpu:KP1_1939 or kqu:AVR78_23870

8. Glutathione Reductase (Nadph) (rxn32133_c), EC 1.6.4.2, 1.8.1.7
   Oxidized glutathione + NADPH + H+ ⇌ NADP + 2 GSH  (cytosol)
   Genes: eae:EAE_05810

9. GLUTATHIONE PEROXIDASE 6 (rxn33349_c), EC 1.11.1.9
   H2O2 + 2 GSH → 2 H2O + Oxidized glutathione  (cytosol)
   Genes: kqv:B8P98_16390 or kqu:AVR78_19940

10. gamma-L-Glutamyl-L-cysteinyl-glycine:spermidine ligase (ADP-forming) (rxn01403_c), EC 6.3.1.8, 6.3.1.9
   ATP + GSH + Spermidine → Glutathionylspermidine + ADP + Phosphate + H+  (cytosol)
   Genes: orb:IPMB12_02005 or kpn:KPN_03416

11. gamma-L-Glutamyl-L-cysteinyl-glycine:spermidine amidase (rxn01404_c), EC 3.5.1.-, 3.5.1.78
   H2O + Glutathionylspermidine ⇌ GSH + Spermidine  (cytosol)
   Genes: orb:IPMB12_02005 or kpn:KPN_03416

12. Isocitrate Dehydrogenase (Nadp+) (rxn33806_c), EC 1.1.1.42
   NADP + Isocitrate → NADPH + CO2 + 2-Oxoglutarate  (cytosol)
   Genes: kpn:KPN_01144

13. S-adenosylmethioninamine:cadaverine 3-aminopropyltransferase (rxn12049_c), EC 2.5.1.16
   Cadaverine + S-Adenosylmethioninamine ⇌ Aminopropylcadaverine + H+ + 5-Methylthioadenosine  (cytosol)
   Genes: kva:Kvar_4255